AMP biosynthesis via salvage pathway in Mariniflexile fucanivorans

Class: Purine metabolism. Proteins placed by automatic annotation (unreviewed entries).

Sub-pathway: AMP from ADP
Step 1 of 1: adenylate kinase (EC 2.7.4.3). Genes: adk (EV196_10165, A0A4R1RQG8)
  AMP + ATP = 2 ADP [RHEA:12973]
